One subsystem of EMBL GEMs Stenotrophomonas acidaminiphila ZAC14D2 NAIMI4 2, a genome-scale metabolic model of Stenotrophomonas acidaminiphila ZAC14D2 NAIMI4 2: 16 reactions and 8 genes.
The model file names no subsystems; reactions are grouped by the subsystem or pathway that their identifiers have in BiGG, VMH, KEGG or MetaCyc, so a group may be only a fragment of its pathway.

1. Lysine oxygenase, EC 1.13.12.2
   L-Lysine + O2 -> CO2 + H+ + H2O + 5-Aminopentanamide  (cytosol)

2. APENTAMAH, EC 3.5.1.30
   H2O + 5-Aminopentanamide -> 5-Aminopentanoate + Ammonia  (cytosol)
   Genes: WP_054665140.1

3. 5-aminopentanoate:2-oxoglutarate aminotransferase, EC 2.6.1.48
   2-Oxoglutarate + 5-Aminopentanoate <-> L-Glutamate + 5-Oxopentanoate  (cytosol)

4. 2 aminoadipate transaminase, EC 2.6.1.39
   L-Glutamate + 2 Oxoadipate <-> 2-Oxoglutarate + L 2 Aminoadipate  (cytosol)

5. D Lysine2 oxoglutarate aminotransferase
   2-Oxoglutarate + D-Lysine <-> D-Glutamate + 6-Amino-2-oxohexanoate  (cytosol)

6. PPD2CSPp spontaneous cyclization reaction
   6-Amino-2-oxohexanoate <-> H2O + Delta1-Piperideine-2-carboxylate  (cytosol)

7. L PipecolateNADP 2 oxidoreductase, EC 1.5.1.21
   H+ + NADPH + Delta1-Piperideine-2-carboxylate -> NADP+ + L-Pipecolate  (cytosol)

8. L Pipecolateoxygen 1 6 oxidoreductase, EC 1.5.3.7
   O2 + L-Pipecolate -> H+ + Hydrogen peroxide + 2,3,4,5-Tetrahydropyridine-2-carboxylate  (cytosol)

9. AAPSAS, EC 1.2.1.31, 1.4.1.18
   H+ + H2O + 2,3,4,5-Tetrahydropyridine-2-carboxylate <-> L 2 Aminoadipate 6 semialdehyde  (cytosol)

10. L-aminoadipate-semialdehyde dehydrogenase (NADH), EC 1.2.1.31
   H2O + NAD+ + L 2 Aminoadipate 6 semialdehyde -> 2 H+ + NADH + L 2 Aminoadipate  (cytosol)
   Genes: WP_054666110.1

11. Glutarate-semialdehyde:NAD+ oxidoreductase, EC 1.2.1.20
   H2O + NAD+ + 5-Oxopentanoate -> 2 H+ + NADH + Glutarate  (cytosol)
   Genes: WP_054664379.1 or WP_054664577.1

12. Glutaryl-CoA synthetase, EC 6.2.1.6
   ATP + CoA + Glutarate -> ADP + Phosphate + Glutaryl-CoA  (cytosol)
   Genes: WP_054667217.1

13. Glutaryl-CoA dehydrogenase (citosol), EC 1.3.99.7
   FAD + H+ + Glutaryl-CoA -> Crotonoyl-CoA + CO2 + FADH2  (cytosol)
   Genes: F0P95_RS02495 [WP_054668236_1]

14. Lysine racemase, EC 5.1.1.9
   L-Lysine <-> D-Lysine  (cytosol)

15. 2 Oxoadipatelipoamde 2 oxidoreductase decarboxylating and acceptor succinylating, EC 1.2.4.2
   H+ + 2 Oxoadipate + Lipoamide -> CO2 + S-Glutaryldihydrolipoamide  (cytosol)
   Genes: WP_054666601.1

16. Glutaryl CoAdihydrolipoamide S succinyltransferase, EC 2.3.1.61
   CoA + S-Glutaryldihydrolipoamide -> Dihydrolipoamide + Glutaryl-CoA  (cytosol)
   Genes: WP_054666599.1

Subsystem: Lysine metabolism